Organism: Clavibacter michiganensis. Proteins placed by automatic annotation (unreviewed entries).

Sub-pathway: 2,5-dioxopentanoate from D-glucarate
Step 2 of 2: 5-dehydro-4-deoxyglucarate dehydratase (EC 4.2.1.41). Genes: BFL37_06380 (A0A251YNK7)
  5-dehydro-4-deoxy-D-glucarate + H(+) = 2,5-dioxopentanoate + CO2 + H2O [RHEA:24608]

Pathway: D-glucarate degradation (carbohydrate acid metabolism) in Clavibacter michiganensis.
